A KEGG organism pathway
Organism: Pseudomyrmex gracilis (graceful twig ant) (Eukaryotes > Animals > Insects > Hymenoptera)
Derived from the reference map by orthology, which does not show that the pathway is active here.

Interactions and regulation (reference wiring, genes placed by orthology)
  Key: -> activation, -| inhibition, => induced expression, =| repressed expression, --- binding, -+- dissociation, ..> indirect effect, -/- lost interaction, ... state change.
  Fadd -> Dredd
  Dredd -> 109852283 [CASP7]/109856752 [CASP7]/109858528 [CASP7]
  HtrA2 -| Diap2/Det/109859677 [BIRC2_3]
  Diap2/Det/109859677 [BIRC2_3] -| 109852283 [CASP7]/109856752 [CASP7]/109858528 [CASP7]
  Septin4 -| Diap2/Det/109859677 [BIRC2_3]
  CytC -> 109852961 [APAF1]
  wgn -> bsk (indirect effect)
  bsk -> 109852961 [APAF1] (indirect effect)
  109852961 [APAF1] -> Dronc
  Dronc -> 109852283 [CASP7]/109856752 [CASP7]/109858528 [CASP7]
  109859671 [BIRC7_8] group (109859671 [BIRC7_8], 109861046 [BIRC7_8], 109861049 [BIRC7_8], 109861469 [BIRC7_8], 109862011 [BIRC7_8], 109862497 [BIRC7_8], 109862919 [BIRC7_8], 109863079 [BIRC7_8], 109863166 [BIRC7_8], 109863432 [BIRC7_8], 109864157 [BIRC7_8]) -| 109852283 [CASP7]/109856752 [CASP7]/109858528 [CASP7]
  109859671 [BIRC7_8] group -| Dronc (ubiquitination)

Genes
  109852961: apoptotic protease-activating factor [K02084]
  Fadd (109864088): FAS-associated death domain protein [K02373]
  109852283: caspase-1-like [K04397; EC 3.4.22.60]
  109856752: caspase-1-like [K04397; EC 3.4.22.60]
  109858528: caspase-1-like isoform X1 [K04397; EC 3.4.22.60]
  Dredd (109856665): caspase-8-like [K04398; EC 3.4.22.61]
  bsk (109856677): stress-activated protein kinase JNK [K04440; EC 2.7.11.24]
  109855578: uncharacterized protein LOC109855578 [K04570]
  Atg6 (109857156): beclin [K08334]
  HtrA2 (109861450): serine protease HTRA2, mitochondrial isoform X1 [K08669; EC 3.4.21.108]
  Det (109852220): baculoviral IAP repeat-containing protein 5-like [K08731]
  CytC (109856301): cytochrome c [K08738]
  Bruce (109852949): baculoviral IAP repeat-containing protein 6 isoform X1 [K10586; EC 2.3.2.23]
  Diap2 (109859676): death-associated inhibitor of apoptosis 2-like isoform X1 [K16060]
  109859677: baculoviral IAP repeat-containing protein 7-A-like [K16060]
  109859671: death-associated inhibitor of apoptosis 1-like [K16061]
  109861046: E3 ubiquitin-protein ligase XIAP-like [K16061]
  109861049: baculoviral IAP repeat-containing protein 7-B-like [K16061]
  109861469: LOW QUALITY PROTEIN: death-associated inhibitor of apoptosis 1-like [K16061]
  109862011: death-associated inhibitor of apoptosis 1-like [K16061]
  109862497: LOW QUALITY PROTEIN: death-associated inhibitor of apoptosis 1-like [K16061]
  109862919: E3 ubiquitin-protein ligase XIAP-like [K16061]
  109863079: death-associated inhibitor of apoptosis 1-like [K16061]
  109863166: baculoviral IAP repeat-containing protein 3-like [K16061]
  109863432: baculoviral IAP repeat-containing protein 2-like [K16061]
  109864157: baculoviral IAP repeat-containing protein 7-A-like [K16061]
  wgn (109854802): wengen [K16679]
  Septin4 (109862910): septin 4 [K16943]
  Dronc (109855936): caspase Dronc isoform X1 [K20009; EC 3.4.22.-]

Name of this pathway: Apoptosis - multiple species - Pseudomyrmex gracilis (graceful twig ant)
KEGG pathway pgc04215
Class: Cellular Processes > Cell growth and death
